A KEGG organism pathway
Organism: Bos indicus (zebu cattle) (Eukaryotes > Animals > Mammals > Artiodactyla)
Projected from a reference pathway through KEGG orthologs, so not all of it need apply to this organism.

[Interactions and regulation (reference wiring, genes placed by orthology)]
TSHB/CGA activates TSHR.
TSHR activates 109567291 [GNAS]/109567292 [GNAS].
109567291 [GNAS]/109567292 [GNAS] activates ADCY1 group (ADCY1, ADCY2, ADCY3, ADCY4, ADCY5, ADCY6, ADCY7, ADCY8, ADCY9).
ADCY1 group activates 3',5'-Cyclic AMP.
3',5'-Cyclic AMP activates PRKACB/PRKACA.
PRKACB/PRKACA activates PLIN1 and LIPE by phosphorylation.
L-Adrenaline activates ADRB1/ADRB2/ADRB3.
ADRB1/ADRB2/ADRB3 activates 109567291 [GNAS]/109567292 [GNAS].
L-Noradrenaline activates ADRB1/ADRB2/ADRB3.
CIDEC binds PLIN1.
109568624 [FABP4] binds Fatty acid.
NPPA activates NPR1.
NPR1 activates 3',5'-Cyclic GMP.
3',5'-Cyclic GMP activates PRKG2.
PRKG2 activates PLIN1 and LIPE by phosphorylation.
109554185 [PLA2G16]/109554337 [PLA2G16]/109554705 [PLA2G16] activates Arachidonate.
IRS1 group (IRS1, IRS2, IRS4, 109578427 [IRS3]) activates PIK3CA group (PIK3CA, PIK3CB, PIK3CD, PIK3R3, PIK3R2, PIK3R1).
PIK3CA group indirectly activates AKT3/AKT2.
AKT3/AKT2 activates PDE3B.
Prostaglandin E2 activates PTGER3.
PTGER3 activates GNAI3/GNAI1/GNAI2.
GNAI3/GNAI1/GNAI2 inhibits ADCY1 group.

[Genes]
PTGS1 (109566428): prostaglandin G/H synthase 1 isoform X1 [K00509; EC 1.14.99.1]
PIK3CA (109557823): LOW QUALITY PROTEIN: phosphatidylinositol 4,5-bisphosphate 3-kinase catalytic subunit alpha isoform [K00922; EC 2.7.1.153]
PIK3CB (109559805): phosphatidylinositol 4,5-bisphosphate 3-kinase catalytic subunit beta isoform [K00922; EC 2.7.1.153]
PIK3CD (109570415): phosphatidylinositol 4,5-bisphosphate 3-kinase catalytic subunit delta isoform [K00922; EC 2.7.1.153]
MGLL (109576149): monoglyceride lipase isoform X1 [K01054; EC 3.1.1.23]
PIK3R3 (109556345): phosphoinositide-3-kinase regulatory subunit alpha/beta/delta [K02649]
PIK3R2 (109561418): phosphatidylinositol 3-kinase regulatory subunit beta [K02649]
PIK3R1 (109574805): LOW QUALITY PROTEIN: phosphatidylinositol 3-kinase regulatory subunit alpha [K02649]
ADRB1 (109553237): beta-1 adrenergic receptor [K04141]
ADRB2 (109562177): beta-2 adrenergic receptor [K04142]
ADRB3 (109553308): beta-3 adrenergic receptor isoform X1 [K04143]
TSHR (109565398): thyrotropin receptor [K04249]
PTGER3 (109556168): prostaglandin E2 receptor EP3 subtype isoform X1 [K04260]
PRKACB (109556827): LOW QUALITY PROTEIN: cAMP-dependent protein kinase catalytic subunit beta [K04345; EC 2.7.11.11]
PRKACA (109561498): cAMP-dependent protein kinase catalytic subunit alpha [K04345; EC 2.7.11.11]
AKT3 (109570286): RAC-gamma serine/threonine-protein kinase isoform X1 [K04456; EC 2.7.11.1]
AKT2 (109572496): RAC-beta serine/threonine-protein kinase [K04456; EC 2.7.11.1]
INS (109554336): insulin isoform X1 [K04526]
GNAI3 (109555970): guanine nucleotide-binding protein G(k) subunit alpha [K04630]
GNAI1 (109557337): guanine nucleotide-binding protein G(i) subunit alpha-1 [K04630]
GNAI2 (109576257): guanine nucleotide-binding protein G(i) subunit alpha-2 [K04630]
109567291: guanine nucleotide-binding protein G(s) subunit alpha isoforms XLas-like [K04632]
109567292: neuroendocrine secretory protein 55 [K04632]
NPY (109558110): pro-neuropeptide Y [K05232]
TSHB (109555886): thyrotropin subunit beta [K05251]
IRS2 (109567100): LOW QUALITY PROTEIN: insulin receptor substrate 2 [K07187]
LIPE (109572731): hormone-sensitive lipase isoform X1 [K07188; EC 3.1.1.79]
ADCY1 (109557525): adenylate cyclase type 1 [K08041; EC 4.6.1.1]
ADCY2 (109574822): adenylate cyclase type 2 [K08042; EC 4.6.1.1]
ADCY3 (109566330): adenylate cyclase type 3 [K08043; EC 4.6.1.1]
ADCY4 (109564199): adenylate cyclase type 4 [K08044; EC 4.6.1.1]
ADCY5 (109555842): adenylate cyclase type 5 [K08045; EC 4.6.1.1]
ADCY6 (109559159): adenylate cyclase type 6 isoform X1 [K08046; EC 4.6.1.1]
ADCY7 (109572478): adenylate cyclase type 7 isoform X1 [K08047; EC 4.6.1.1]
ADCY8 (109568647): adenylate cyclase type 8 isoform X1 [K08048; EC 4.6.1.1]
ADCY9 (109578364): adenylate cyclase type 9 isoform X1 [K08049; EC 4.6.1.1]
CGA (109563646): glycoprotein hormones alpha chain [K08522]
109568624: fatty acid-binding protein 4, adipocyte [K08753]
PLIN1 (109575499): perilipin-1 [K08768]
AQP7 (109563175): aquaporin-7 [K08771]
PTGS2 (109570734): prostaglandin G/H synthase 2 [K11987; EC 1.14.99.1]
NPR1 (109554550): atrial natriuretic peptide receptor 1 [K12323; EC 4.6.1.2]
NPPA (109570145): natriuretic peptides A [K12334]
PDE3B (109569608): cGMP-inhibited 3',5'-cyclic phosphodiesterase B [K13296; EC 3.1.4.17]
ABHD5 (109576263): 1-acylglycerol-3-phosphate O-acyltransferase ABHD5 isoform X1 [K13699; EC 2.3.1.51]
IRS1 (109571355): insulin receptor substrate 1 [K16172]
109554185: HRAS-like suppressor 3 [K16817; EC 3.1.1.32, 3.1.1.4]
109554337: HRAS-like suppressor 3 [K16817; EC 3.1.1.32, 3.1.1.4]
109554705: HRAS-like suppressor 3 isoform X1 [K16817; EC 3.1.1.32, 3.1.1.4]
109578427: insulin receptor substrate 3 [K17445]
IRS4 (109555543): insulin receptor substrate 4 [K17446]
PRKG2 (109560622): cGMP-dependent protein kinase 2 [K19477; EC 2.7.11.12]
CIDEC (109576422): cell death activator CIDE-C [K25878]

Name of this pathway: Regulation of lipolysis in adipocytes - Bos indicus (zebu cattle)
KEGG pathway biu04923
Class: Organismal Systems > Endocrine system
